# Thiamine metabolism - Streptomyces venezuelae
KEGG pathway sve00730
Organism: Streptomyces venezuelae (Prokaryotes > Bacteria > Actinomycetota > Streptomyces)
The steps and any description are KEGG's general ones. This genome's genes are matched to them by orthology.
Class: Metabolism > Metabolism of cofactors and vitamins

Thiamine biosynthesis, prokaryotes, AIR (+ DXP/glycine) => TMP/TPP (module M00895, partly present)
1. Sulfur-carrier protein => Adenylyl-[sulfur-carrier protein]. Reaction R07459. No gene is listed for this step.
2. Adenylyl-[sulfur-carrier protein] => Thiocarboxy-[sulfur-carrier protein]. Reaction R07461. No gene is listed for this step.
3. New starting compound: Glycine => Iminoglycine. Glycine + Oxygen <=> Iminoglycine + Hydrogen peroxide (R07463, EC 1.4.3.19). Catalysed by glycine oxidase: SVEN_1766.
4. 1-Deoxy-D-xylulose 5-phosphate + Iminoglycine + Thiocarboxy-[sulfur-carrier protein] => 2-[(2R,5Z)-2-Carboxy-4-methylthiazol-5(2H)-ylidene]ethyl phosphate. 1-Deoxy-D-xylulose 5-phosphate + Iminoglycine + Thiocarboxy-[sulfur-carrier protein] <=> 2-[(2R,5Z)-2-Carboxy-4-methylthiazol-5(2H)-ylidene]ethyl phosphate + Sulfur-carrier protein + 2 H2O (R10247, EC 2.8.1.10). Catalysed by thiazole synthase: SVEN_1768.
5. 2-[(2R,5Z)-2-Carboxy-4-methylthiazol-5(2H)-ylidene]ethyl phosphate => 2-(2-Carboxy-4-methylthiazol-5-yl)ethyl phosphate. Reaction R09977. No gene is listed for this step.
6. New starting compound: Aminoimidazole ribotide => 4-Amino-2-methyl-5-(phosphooxymethyl)pyrimidine. Aminoimidazole ribotide + S-Adenosyl-L-methionine <=> 4-Amino-2-methyl-5-(phosphooxymethyl)pyrimidine + 5'-Deoxyadenosine + L-Methionine + Formate + CO (R03472, EC 4.1.99.17). Catalysed by phosphomethylpyrimidine synthase: SVEN_3707.
7. 4-Amino-2-methyl-5-(phosphooxymethyl)pyrimidine => 4-Amino-5-hydroxymethyl-2-methylpyrimidine diphosphate. ATP + 4-Amino-2-methyl-5-(phosphooxymethyl)pyrimidine <=> ADP + 4-Amino-5-hydroxymethyl-2-methylpyrimidine diphosphate (R04509, EC 2.7.4.7). Catalysed by hydroxymethylpyrimidine/phosphomethylpyrimidine kinase: SVEN_5256.
8. 4-Amino-5-hydroxymethyl-2-methylpyrimidine diphosphate + 2-(2-Carboxy-4-methylthiazol-5-yl)ethyl phosphate => Thiamin monophosphate. 4-Amino-5-hydroxymethyl-2-methylpyrimidine diphosphate + 2-(2-Carboxy-4-methylthiazol-5-yl)ethyl phosphate <=> Thiamin monophosphate + Diphosphate + CO2 (R10712, EC 2.5.1.3). Catalysed by thiamine-phosphate pyrophosphorylase: SVEN_1763.
9. Thiamin monophosphate => Thiamin diphosphate. ATP + Thiamin monophosphate <=> ADP + Thiamin diphosphate (R00617, EC 2.7.4.16). Catalysed by thiamine-monophosphate kinase: SVEN_5255.

Thiamine salvage pathway, HMP/HET => TMP (module M00899, partly present)
1. 5-(2-Hydroxyethyl)-4-methylthiazole => 4-Methyl-5-(2-phosphooxyethyl)thiazole. Reaction R04448. No gene is listed for this step.
2. New starting compound: 4-Amino-5-hydroxymethyl-2-methylpyrimidine => 4-Amino-2-methyl-5-(phosphooxymethyl)pyrimidine. ATP + 4-Amino-5-hydroxymethyl-2-methylpyrimidine <=> ADP + 4-Amino-2-methyl-5-(phosphooxymethyl)pyrimidine (R03471, EC 2.7.1.49). Catalysed by hydroxymethylpyrimidine/phosphomethylpyrimidine kinase: SVEN_5256.
3. 4-Amino-2-methyl-5-(phosphooxymethyl)pyrimidine => 4-Amino-5-hydroxymethyl-2-methylpyrimidine diphosphate. Reaction R04509 (SVEN_5256), as in step 7 of module M00895.
4. 4-Amino-5-hydroxymethyl-2-methylpyrimidine diphosphate + 4-Methyl-5-(2-phosphooxyethyl)thiazole => Thiamin monophosphate. 4-Amino-5-hydroxymethyl-2-methylpyrimidine diphosphate + 4-Methyl-5-(2-phosphooxyethyl)thiazole <=> Diphosphate + Thiamin monophosphate (R03223, EC 2.5.1.3). Catalysed by thiamine-phosphate pyrophosphorylase: SVEN_1763.

Further reactions
  Thiamin monophosphate => Thiamine. Thiamin monophosphate + H2O <=> Thiamine + Orthophosphate (R02135, EC 3.1.3.100). Catalysed by ribosome biogenesis GTPase / thiamine phosphate phosphatase: SVEN_4865, SVEN_5935.
  Thiamin diphosphate => Thiamin monophosphate. Thiamin diphosphate + H2O <=> Thiamin monophosphate + Orthophosphate (R00615, EC 3.6.1.-). Catalysed by ribosome biogenesis GTPase / thiamine phosphate phosphatase: SVEN_4865, SVEN_5935.
  Thiamin diphosphate => Thiamin triphosphate. Thiamin diphosphate + ADP <=> Thiamin triphosphate + AMP (R11319, EC 2.7.4.3). Catalysed by adenylate kinase: SVEN_4400.
  D-Glyceraldehyde 3-phosphate + Pyruvate => 1-Deoxy-D-xylulose 5-phosphate. Pyruvate + D-Glyceraldehyde 3-phosphate <=> 1-Deoxy-D-xylulose 5-phosphate + CO2 (R05636, EC 2.2.1.7). Catalysed by 1-deoxy-D-xylulose-5-phosphate synthase: SVEN_5821.
  [Enzyme]-cysteine + L-Cysteine => [Enzyme]-S-sulfanylcysteine. [Enzyme]-cysteine + L-Cysteine <=> [Enzyme]-S-sulfanylcysteine + L-Alanine (R07460, EC 2.8.1.7). Catalysed by cysteine desulfurase: SVEN_1815, SVEN_5157.
